# Protein homeostasis > ubiquitin-proteasome system > N-degron pathways > Ac/N-degron pathway > Doa10 E3 ubiquitin ligase complex > E2 ubiquitin-conjugating component Ubc32

Organism: Arabidopsis thaliana
Source: MapMan bin assignment (PLAZA 5.0)

Genes assigned to this bin (1):
- UBC32 (ubiquitin-conjugating enzyme 32)

Identifier: 19.2.1.1.1.2
Parent bin: Protein homeostasis > ubiquitin-proteasome system > N-degron pathways > Ac/N-degron pathway > Doa10 E3 ubiquitin ligase complex
